Organism: Populus alba x Populus glandulosa

Receptors in cell-cell communication lists:
1. Pag.A04G001713.1.v3.1: listed by PlantPhoneDB; from orthologs
2. Pag.A04G001713.2.v3.1: listed by PlantPhoneDB; from orthologs
3. Pag.A04G001713.3.v3.1: listed by PlantPhoneDB; from orthologs
4. Pag.A04G001713.4.v3.1: listed by PlantPhoneDB; from orthologs
5. Pag.B04G001324.1.v3.1: listed by PlantPhoneDB; from orthologs

Ligand: Pag.B09G001317.6.v3.1